AGORA2 Actinomyces gerencseriae DSM 6844: Lysine metabolism
Organism: Actinomyces gerencseriae DSM 6844
5 reactions and 4 genes.

- L-2-Amino-6-oxopimelate -> H2O + H+ + 2,3,4,5-Tetrahydrodipicolinate in the cytosol. L-2-Amino-6-oxopimelate conversion to 2,3,4,5-Tetrahydrodipicolinate (spontaneous), no gene assigned.
- H2O + Succinyl-CoA + 2,3,4,5-Tetrahydrodipicolinate -> CoA + N-Succinyl-2-L-amino-6-oxoheptanedioate in the cytosol. tetrahydrodipicolinate succinylase (EC 2.3.1.117), encoded by G448_RS0111080.
- H2O + N-Succinyl-LL-2,6-diaminoheptanedioate -> LL-2,6-Diaminoheptanedioate + Succinate in the cytosol. succinyl-diaminopimelate desuccinylase (EC 3.5.1.18), encoded by G448_RS0100145.
- LL-2,6-Diaminoheptanedioate <-> meso-2,6-Diaminoheptanedioate in the cytosol. diaminopimelate epimerase (EC 5.1.1.7), encoded by G448_RS0103590.
- meso-2,6-Diaminoheptanedioate + H+ -> CO2 + L-lysine in the cytosol. diaminopimelate decarboxylase (EC 4.1.1.20), encoded by G448_RS0110055.

Genes: G448_RS0110055, G448_RS0103590, G448_RS0100145, G448_RS0111080